# PGSC0003DMG400001387 targets

Organism: Solanum tuberosum
Source: PlantRegMap
Method: promoter motif matches that lie in conserved elements or pass the FunTFBS conservation filter

Targets with a functional binding site (FunTFBS) (47):
PGSC0003DMG400006271, PGSC0003DMG400006578, PGSC0003DMG400006933, PGSC0003DMG400007134, PGSC0003DMG400008263, PGSC0003DMG400008265, PGSC0003DMG400009111, PGSC0003DMG400009384, PGSC0003DMG400009940, PGSC0003DMG400010892, PGSC0003DMG400011568, PGSC0003DMG400012254, PGSC0003DMG400012624, PGSC0003DMG400012633, PGSC0003DMG400013247, PGSC0003DMG400013825, PGSC0003DMG400014092, PGSC0003DMG400014510, PGSC0003DMG400014590, PGSC0003DMG400015524, PGSC0003DMG400016063, PGSC0003DMG400016388, PGSC0003DMG400017777, PGSC0003DMG400018408, PGSC0003DMG400018544,
PGSC0003DMG400019337, PGSC0003DMG400020212, PGSC0003DMG400022388, PGSC0003DMG400022836, PGSC0003DMG400022897, PGSC0003DMG400024172, PGSC0003DMG400024310, PGSC0003DMG400024978, PGSC0003DMG400025856, PGSC0003DMG400026690, PGSC0003DMG400027178, PGSC0003DMG400027594, PGSC0003DMG400027857, PGSC0003DMG400028413, PGSC0003DMG400030500, PGSC0003DMG400040671, PGSC0003DMG400046726, PGSC0003DMG401019151, PGSC0003DMG401031045, PGSC0003DMG402006561, PGSC0003DMG403006826, SAR2

Targets with a motif in a conserved element (132):
DXS1 PGSC0003DMG400000079 PGSC0003DMG400000599 PGSC0003DMG400000631 PGSC0003DMG400000661 PGSC0003DMG400000711 PGSC0003DMG400001460 PGSC0003DMG400001599 PGSC0003DMG400002180 PGSC0003DMG400002556 PGSC0003DMG400002762 PGSC0003DMG400002776 PGSC0003DMG400003115 PGSC0003DMG400003571 PGSC0003DMG400003593 PGSC0003DMG400003704 PGSC0003DMG400003897 PGSC0003DMG400005140 PGSC0003DMG400005464 PGSC0003DMG400005997 PGSC0003DMG400006224 PGSC0003DMG400006640 PGSC0003DMG400008248 PGSC0003DMG400008502 PGSC0003DMG400008988
PGSC0003DMG400009072 PGSC0003DMG400009098 PGSC0003DMG400009574 PGSC0003DMG400009877 PGSC0003DMG400009881 PGSC0003DMG400009982 PGSC0003DMG400010038 PGSC0003DMG400010092 PGSC0003DMG400010622 PGSC0003DMG400010688 PGSC0003DMG400010840 PGSC0003DMG400011419 PGSC0003DMG400011620 PGSC0003DMG400011797 PGSC0003DMG400012174 PGSC0003DMG400012494 PGSC0003DMG400012562 PGSC0003DMG400013753 PGSC0003DMG400014487 PGSC0003DMG400014542 PGSC0003DMG400014598 PGSC0003DMG400015021 PGSC0003DMG400015330 PGSC0003DMG400015502 PGSC0003DMG400015627
PGSC0003DMG400015661 PGSC0003DMG400016155 PGSC0003DMG400016636 PGSC0003DMG400018351 PGSC0003DMG400018434 PGSC0003DMG400018488 PGSC0003DMG400019185 PGSC0003DMG400019582 PGSC0003DMG400019632 PGSC0003DMG400019641 PGSC0003DMG400019647 PGSC0003DMG400019822 PGSC0003DMG400019827 PGSC0003DMG400020137 PGSC0003DMG400020241 PGSC0003DMG400020291 PGSC0003DMG400020299 PGSC0003DMG400020437 PGSC0003DMG400020683 PGSC0003DMG400021322 PGSC0003DMG400021507 PGSC0003DMG400022130 PGSC0003DMG400022141 PGSC0003DMG400022172 PGSC0003DMG400022271
PGSC0003DMG400023015 PGSC0003DMG400023119 PGSC0003DMG400023766 PGSC0003DMG400023771 PGSC0003DMG400023907 PGSC0003DMG400024465 PGSC0003DMG400024660 PGSC0003DMG400025129 PGSC0003DMG400025695 PGSC0003DMG400026181 PGSC0003DMG400026189 PGSC0003DMG400026382 PGSC0003DMG400026500 PGSC0003DMG400026856 PGSC0003DMG400026941 PGSC0003DMG400027021 PGSC0003DMG400027117 PGSC0003DMG400027194 PGSC0003DMG400027736 PGSC0003DMG400028233 PGSC0003DMG400028656 PGSC0003DMG400029519 PGSC0003DMG400029892 PGSC0003DMG400030030 PGSC0003DMG400030083
PGSC0003DMG400030738 PGSC0003DMG400030970 PGSC0003DMG400031124 PGSC0003DMG400031738 PGSC0003DMG400031778 PGSC0003DMG400033876 PGSC0003DMG400036542 PGSC0003DMG400036680 PGSC0003DMG400038452 PGSC0003DMG400038556 PGSC0003DMG400040089 PGSC0003DMG400043421 PGSC0003DMG400043537 PGSC0003DMG400043872 PGSC0003DMG400043953 PGSC0003DMG400045983 PGSC0003DMG400046343 PGSC0003DMG400046574 PGSC0003DMG401001381 PGSC0003DMG401005721 PGSC0003DMG401009344 PGSC0003DMG401011946 PGSC0003DMG401016146 PGSC0003DMG401023951 PGSC0003DMG401024850
PGSC0003DMG401025788 PGSC0003DMG402000554 PGSC0003DMG402001693 PGSC0003DMG402018005 PGSC0003DMG402018293 PGSC0003DMG402020090 PGSC0003DMG402020509
